Anaplerotic Reactions in Halanaerobium congolense WG6
Subsystem of EMBL GEMs Halanaerobium congolense WG6, a genome-scale metabolic model of Halanaerobium congolense WG6. It holds 4 reactions and 4 genes.
The model file names no subsystems; reactions are grouped by the subsystem or pathway that their identifiers have in BiGG, VMH, KEGG or MetaCyc, so a group may be only a fragment of its pathway.

- L-Malate + NAD+ => CO2 + NADH + Pyruvate in the cytosol. Malic enzyme (NAD) (EC 1.1.1.39), encoded by WP_089716110.1.
- L-Malate + NADP+ => CO2 + NADPH + Pyruvate in the cytosol. Malic enzyme (NADP) (EC 1.1.1.40), encoded by WP_089716110.1.
- H2O + Diphosphate => H+ + 2 Phosphate in the cytosol. Inorganic diphosphatase (EC 3.6.1.1), encoded by mazG [WP_073160355_1] or WP_089716195.1 or WP_089716547.1.
- H2O + Inorganic triphosphate => H+ + Phosphate + Diphosphate in the cytosol. Inorganic triphosphatase (EC 3.6.1.25), encoded by WP_089716547.1.